A KEGG organism pathway
Organism: Clostridium asparagiforme (Prokaryotes > Bacteria > Clostridia > Enterocloster)
The steps and any description are KEGG's general ones. This genome's genes are matched to them by orthology.

Reactions:
* L-Glutamate => L-Glutamyl 5-phosphate. ATP + L-Glutamate <=> ADP + L-Glutamyl 5-phosphate (R00239, EC 2.7.2.11). Catalysed by glutamate 5-kinase: proB (NQ535_14510).
* L-Glutamyl 5-phosphate => L-Glutamate 5-semialdehyde. L-Glutamate 5-semialdehyde + Orthophosphate + NADP+ <=> L-Glutamyl 5-phosphate + NADPH + H+ (R03313, EC 1.2.1.41). Catalysed by glutamate-5-semialdehyde dehydrogenase: NQ535_14525.

This pathway is Carbapenem biosynthesis - Clostridium asparagiforme.
KEGG pathway casp00332
Class: Metabolism > Biosynthesis of other secondary metabolites
